Threonine and Lysine Metabolism in Roseivirga seohaensis SW 152
Subsystem of EMBL GEMs Roseivirga seohaensis SW 152, a genome-scale metabolic model of Roseivirga seohaensis SW 152. It holds 12 reactions and 19 genes.
The model file names no subsystems; reactions are grouped by the subsystem or pathway that their identifiers have in BiGG, VMH, KEGG or MetaCyc, so a group may be only a fragment of its pathway.

reaction | equation | compartment | EC | gene rule | PMID
ASPK: Aspartate kinase | L-Aspartate + ATP <=> 4-Phospho-L-aspartate + ADP | cytosol | 2.7.2.4 | WP_062300961.1 | -
ASAD: Aspartate-semialdehyde dehydrogenase | L-Aspartate 4-semialdehyde + NADP+ + Phosphate <=> 4-Phospho-L-aspartate + H+ + NADPH | cytosol | 1.2.1.11 | WP_062300856.1 | -
ATHRDHr: L-allo-threonine dehydrogenase | L-Allo-threonine + NADP+ <=> L-2-Amino-3-oxobutanoate + H+ + NADPH | cytosol | 1.1.1.381 | WP_062302048.1 or WP_062302755.1 | -
HSDy: Homoserine dehydrogenase (NADPH) | L-Homoserine + NADP+ <=> L-Aspartate 4-semialdehyde + H+ + NADPH | cytosol | 1.1.1.3 | WP_071387029.1 | -
DHDPS: Dihydrodipicolinate synthase | L-Aspartate 4-semialdehyde + Pyruvate => 2,3-Dihydrodipicolinate + H+ + 2 H2O | cytosol | - | WP_062299827.1 or WP_062302742.1 | -
DHDPRy: Dihydrodipicolinate reductase (NADPH) | 2,3-Dihydrodipicolinate + H+ + NADPH => NADP+ + 2,3,4,5-Tetrahydrodipicolinate | cytosol | 1.3.1.26 | WP_062302866.1 | -
THDPS: Tetrahydrodipicolinate succinylase | H2O + Succinyl-CoA + 2,3,4,5-Tetrahydrodipicolinate => CoA + N-Succinyl-2-L-amino-6-oxoheptanedioate | cytosol | 2.3.1.117 | WP_062300402.1 or WP_062302697.1 or WP_062302887.1 | -
SDPTA: Succinyldiaminopimelate transaminase | 2-Oxoglutarate + N-Succinyl-LL-2,6-diaminoheptanedioate <=> L-Glutamate + N-Succinyl-2-L-amino-6-oxoheptanedioate | cytosol | 2.6.1.17 | WP_053224061.1 or WP_053224080.1 | -
SDPDS: Succinyl-diaminopimelate desuccinylase | H2O + N-Succinyl-LL-2,6-diaminoheptanedioate => LL-2,6-Diaminoheptanedioate + Succinate | cytosol | 3.5.1.18 | WP_062300080.1 or WP_062302693.1 or WP_089082019.1 | -
DAPE: Diaminopimelate epimerase | LL-2,6-Diaminoheptanedioate <=> Meso-2,6-Diaminoheptanedioate | cytosol | 5.1.1.7 | WP_062299878.1 | -
DAPDC: Diaminopimelate decarboxylase | Meso-2,6-Diaminoheptanedioate + H+ => CO2 + L-Lysine | cytosol | 4.1.1.20 | WP_053223361.1 | -
THRS: Threonine synthase | H2O + O-Phospho-L-homoserine => Phosphate + L-Threonine | cytosol | 4.2.3.1 | WP_062299923.1 | -

Genes: WP_062300856.1, WP_062300961.1, WP_062302048.1, WP_062302755.1, WP_053223361.1, WP_062299878.1, WP_062302866.1, WP_062299827.1, WP_062302742.1, WP_071387029.1, WP_062300080.1, WP_062302693.1, WP_089082019.1, WP_053224061.1, WP_053224080.1, WP_062300402.1, WP_062302697.1, WP_062302887.1, WP_062299923.1